Polypeptide chain elongation in Streptomyces himalayensis subsp. aureolus

Class: Protein biosynthesis. Proteins placed by automatic annotation (unreviewed entries).

Other members. Genes: efp (H1V43_12135, A0A7W2HFY2)
